# Protein biosynthesis > translation termination

Organism: Oryza sativa ssp. japonica
Source: MapMan bin assignment (PLAZA 5.0)

Protein biosynthesis > translation termination > ribosome recycling factor (RLI/ABCE) (2):
LOC4350692, LOC4329031

Identifier: 17.6
Parent bin: Protein biosynthesis
Child terms with annotated genes: Protein biosynthesis > translation termination > ribosome recycling factor (RLI/ABCE) (2)
